896343 targets
Arabidopsis lyrata, PlantRegMap

Method: promoter motif matches that lie in conserved elements or pass the FunTFBS conservation filter

Targets with a functional binding site (FunTFBS) (18):
950104 906672 490537 907042 471558 950099 481210 950447 922995 926523 950518 353717 472790 926625 905653 907564 497111 919651

Targets with a motif in a conserved element (70):
312784, 314348, 319240, 323063, 329411, 330519, 332832, 333073, 342640, 345680, 470475, 472107, 473169, 473510, 477174, 477844, 477852, 477853, 478386, 478387, 479089, 480313, 481043, 481063, 481182,
481375, 482222, 482546, 482955, 483326, 483769, 484455, 484658, 485833, 486901, 486995, 487149, 487451, 488202, 488958, 489354, 489496, 491190, 493037, 493236, 496250, 496445, 496904, 497166, 890447,
898078, 911600, 917622, 920711, 921083, 921660, 924110, 926035, 927278, 928473, 929724, 931100, 932189, 934567, 936236, 937675, 938685, 942188, 948397, 951535
